Organism: Aurantiacibacter zhengii. Proteins placed by automatic annotation (unreviewed entries).

Member: D-alanine--D-alanine ligase (EC 6.3.2.4). Genes: ddl (D2V07_05840, A0A418NUZ3)
  2 D-alanine + ATP = D-alanyl-D-alanine + ADP + phosphate + H(+) [RHEA:11224]
Member: UDP-N-acetylmuramate dehydrogenase (EC 1.3.1.98). Genes: murB (D2V07_05845, A0A418NVN8)
  UDP-N-acetyl-alpha-D-muramate + NADP(+) = UDP-N-acetyl-3-O-(1-carboxyvinyl)-alpha-D-glucosamine + NADPH + H(+) [RHEA:12248]
Member: glutamate racemase (EC 5.1.1.3). Genes: murI (D2V07_13120, A0A418NQE6)
  L-glutamate = D-glutamate [RHEA:12813]
Member: UDP-N-acetylmuramoyl-L-alanine--D-glutamate ligase (EC 6.3.2.9). Genes: murD (D2V07_05865, A0A418NV80)
  UDP-N-acetyl-alpha-D-muramoyl-L-alanine + D-glutamate + ATP = UDP-N-acetyl-alpha-D-muramoyl-L-alanyl-D-glutamate + ADP + phosphate + H(+) [RHEA:16429]
Member: UDP-N-acetylmuramate--L-alanine ligase (EC 6.3.2.8). Genes: murC (D2V07_05850, A0A418NUL1)
  UDP-N-acetyl-alpha-D-muramate + L-alanine + ATP = UDP-N-acetyl-alpha-D-muramoyl-L-alanine + ADP + phosphate + H(+) [RHEA:23372]
Member: UDP-N-acetylmuramoyl-L-alanyl-D-glutamate--2,6-diaminopimelate ligase (EC 6.3.2.13). Genes: murE (D2V07_05880, A0A418NUU0)
  UDP-N-acetyl-alpha-D-muramoyl-L-alanyl-D-glutamate + meso-2,6-diaminopimelate + ATP = UDP-N-acetyl-alpha-D-muramoyl-L-alanyl-gamma-D-glutamyl-meso-2,6-diaminopimelate + ADP + phosphate + H(+) [RHEA:23676]
Member: peptidoglycan glycosyltransferase (EC 2.4.99.28). Genes: D2V07_17625 (A0A418NNC2), D2V07_04570 (A0A418NTZ5), mtgA (D2V07_06435, A0A418NVC7), rodA (D2V07_01090, A0A418NWE0), D2V07_00195 (A0A418NXL5)
  [GlcNAc-(1->4)-Mur2Ac(oyl-L-Ala-gamma-D-Glu-L-Lys-D-Ala-D-Ala)](n)-di-trans,octa-cis-undecaprenyl diphosphate + beta-D-GlcNAc-(1->4)-Mur2Ac(oyl-L-Ala-gamma-D-Glu-L-Lys-D-Ala-D-Ala)-di-trans,octa-cis-undecaprenyl diphosphate = [GlcNAc-(1->4)-Mur2Ac(oyl-L-Ala-gamma-D-Glu-L-Lys-D-Ala-D-Ala)](n+1)-di-trans,octa-cis-undecaprenyl diphosphate + di-trans,octa-cis-undecaprenyl diphosphate + H(+) [RHEA:23708]
Member: UDP-N-acetylmuramoyl-tripeptide--D-alanyl-D-alanine ligase (EC 6.3.2.10). Genes: murF (D2V07_05875, A0A418NVM3)
  D-alanyl-D-alanine + UDP-N-acetyl-alpha-D-muramoyl-L-alanyl-gamma-D-glutamyl-meso-2,6-diaminopimelate + ATP = UDP-N-acetyl-alpha-D-muramoyl-L-alanyl-gamma-D-glutamyl-meso-2,6-diaminopimeloyl-D-alanyl-D-alanine + ADP + phosphate + H(+) [RHEA:28374]
Member: phospho-N-acetylmuramoyl-pentapeptide-transferase (EC 2.7.8.13). Genes: mraY (D2V07_05870, A0A418NV74)
  UDP-N-acetyl-alpha-D-muramoyl-L-alanyl-gamma-D-glutamyl-meso-2,6-diaminopimeloyl-D-alanyl-D-alanine + di-trans,octa-cis-undecaprenyl phosphate = di-trans,octa-cis-undecaprenyl diphospho-N-acetyl-alpha-D-muramoyl-L-alanyl-D-glutamyl-meso-2,6-diaminopimeloyl-D-alanyl-D-alanine + UMP [RHEA:28386]
Member: undecaprenyldiphospho-muramoylpentapeptide beta-N-acetylglucosaminyltransferase (EC 2.4.1.227). Genes: murG (D2V07_05855, A0A418NUX8)
  di-trans,octa-cis-undecaprenyl diphospho-N-acetyl-alpha-D-muramoyl-L-alanyl-D-glutamyl-meso-2,6-diaminopimeloyl-D-alanyl-D-alanine + UDP-N-acetyl-alpha-D-glucosamine = di-trans,octa-cis-undecaprenyl diphospho-[N-acetyl-alpha-D-glucosaminyl-(1->4)]-N-acetyl-alpha-D-muramoyl-L-alanyl-D-glutamyl-meso-2,6-diaminopimeloyl-D-alanyl-D-alanine + UDP + H(+) [RHEA:31227]
Other members. Genes: D2V07_12095 (A0A418NQN6), murJ (D2V07_12760, A0A418NR00), D2V07_12645 (A0A418NRC0), D2V07_08935 (A0A418NTR7), D2V07_00945 (A0A418NWA4)

Pathway: peptidoglycan biosynthesis (cell wall biogenesis) in Aurantiacibacter zhengii.
